HIC2: predicted functional interactions
Reactome functional interaction network. Organism: Homo sapiens.

HIC2 has a predicted functional interaction (classifier score) with CIC (0.92), CTBP2 (0.91), E4F1 (0.93), FOXP4 (0.91), FOXQ1 (0.91), HIC1 (0.93), KLF16 (0.89), KLF8 (0.94), SAP30L (0.90), SNAI3 (0.89), ZBTB34 (0.93), ZBTB4 (0.89), ZBTB45 (0.93), ZBTB5 (0.93), ZBTB8A (0.98), ZNF169 (0.91), ZNF256 (0.89).